Organism: Amblyomma triste. Proteins placed by automatic annotation (unreviewed entries).

Sub-pathway: L-cysteine from L-homocysteine and L-serine
Step 1 of 2: cystathionine beta-synthase (EC 4.2.1.22). Genes: A0A023GL79, A0A023GNS9
  L-homocysteine + L-serine = L,L-cystathionine + H2O [RHEA:10112]

Not placed at a step:
Other members. Genes: A0A023GGN5, A0A023GJM2

Pathway: L-cysteine biosynthesis (amino-acid biosynthesis) in Amblyomma triste.
